S-adenosyl-L-methionine cycle

Organism: Juglans regia
Source: Plant Reactome R-JRE-1119501; GO: L-methionine cycle (GO:0033353)

Inferred computationally, by protein orthology, from the curated rice pathway; names of forms and residue numbers follow that pathway's proteins.

Parent pathway: Amino acid metabolism

Steps in order:

1. Adenosylhomocysteinase
Inputs: AdoHcy + H2O
Outputs: LHCYS + Ade-Rib
Takes place in: cytosol
Enzyme or catalyst: LOC109012432, adenosylhomocysteinase activity (EC 3.13.2.1)
Where:
  AdoHcy = S-adenosyl-L-homocysteine zwitterion
  LHCYS = L-homocysteine
  Ade-Rib = adenosine
Followed by: step 2

2. 5-methyltetrahydropteroyltriglutamate--homocysteine S-methyltransferase
Inputs: LHCYS + 5-methyltetrahydropteroyltri-L-glutamate
Outputs: L-Met + tetrahydropteroyltri-L-glutamate
Takes place in: cytosol
Enzyme or catalyst: Homologues of 5-methyltetrahydropteroyltriglutamate--homocysteine methyltransferase (LOC_OS12G42876.1), 5-methyltetrahydropteroyltriglutamate-homocysteine S-methyltransferase activity (EC 2.1.1.14)
Where:
  5-methyltetrahydropteroyltri-L-glutamate = 5-methyltetrahydropteroyltri-L-glutamic acid
  L-Met = L-methionine zwitterion
  tetrahydropteroyltri-L-glutamate = tetrahydropteroyltri-L-glutamic acid
  Homologues of 5-methyltetrahydropteroyltriglutamate--homocysteine methyltransferase (LOC_OS12G42876.1) = any of Jr03_20830, Jr03_20840, LOC108997930, Jr03_20820, Jr03_20810, Jr04_05820, LOC109014008
Follows, from another pathway: cystathionine beta-lyase (in Methionine biosynthesis II)
Followed by: step 3

3. Methionine adenosyltransferase
Inputs: L-Met + ATP + H2O
Outputs: AdoMet + Pi + PPi
Takes place in: cytosol
Enzyme or catalyst: Homologues of S-adenosylmethionine synthetase (LOC_OS05G04510.1), methionine adenosyltransferase activity (EC 2.5.1.6)
Where:
  AdoMet = S-adenosyl-L-methionine zwitterion
  Homologues of S-adenosylmethionine synthetase (LOC_OS05G04510.1) = any of LOC109000474, LOC108999916
Leads on, in another pathway, to: 1-aminocyclopropane-1-carboxylate synthase (in Methionine salvage pathway)

Genes (10): Jr03_20810, Jr03_20820, Jr03_20830, Jr03_20840, Jr04_05820, LOC108997930, LOC108999916, LOC109000474, LOC109012432, LOC109014008